Heparan sulfate/heparin (HS-GAG) metabolism

Organism: Rattus norvegicus
Source: Reactome R-RNO-1638091; GO: heparan sulfate proteoglycan metabolic process (GO:0030201)

Inferred computationally, by protein orthology, from the curated human pathway; names of forms and residue numbers follow that pathway's proteins.

Evidence (PubMed): 9251237, 19111581, 11102866, 10716625

Part of: Glycosaminoglycan metabolism
Contains the pathways:
- HS-GAG biosynthesis
- HS-GAG degradation

Members (sub-pathways included) (38): Agrn, Ctsl, Ext1, Ext2, Extl2, Gpc1, Gpc2, Gpc3, Gpc4, Gpc5, Gpc6, Hpse, Hpse2, Hs2st1, Hs3st1, Hs3st2, Hs3st3a1, Hs3st3b1, Hs3st4, Hs3st5, Hs3st6, Hs6st1, Hs6st2, Hs6st3, Ids, Idua, Naglu, Ndst1, Ndst2, Ndst3, Ndst4, Q9JMA8, Sdc1, Sdc2, Sdc3, Sdc4, Sgsh, Slc35d2